A KEGG organism pathway
Organism: Euzebyella marina (Prokaryotes > Bacteria > Bacteroidota > Euzebyella)
Derived from the reference map by orthology, which does not show that the pathway is active here.

Reaction sequence 1:
(1) UMP <=> UDP. ATP + UMP <=> ADP + UDP (R00158, EC 2.7.4.22). Catalysed by uridylate kinase: D1013_03715.
(2) UDP <=> UTP. ATP + UDP <=> ADP + UTP (R00156, EC 2.7.4.6). Catalysed by nucleoside-diphosphate kinase: D1013_14485.
(3) UTP => CTP. ATP + UTP + Ammonia <=> ADP + Orthophosphate + CTP (R00571, EC 6.3.4.2). Catalysed by CTP synthase: D1013_06845. Alternatively: ATP + UTP + L-Glutamine + H2O <=> ADP + Orthophosphate + CTP + L-Glutamate (R00573, EC 6.3.4.2). Catalysed by CTP synthase: D1013_06845.
(4) CTP <=> CDP. ATP + CDP <=> ADP + CTP (R00570, EC 2.7.4.6). Catalysed by nucleoside-diphosphate kinase: D1013_14485.

Reaction sequence 2:
(1) ADP => dADP. dADP + Thioredoxin disulfide + H2O <=> Thioredoxin + ADP (R02017, EC 1.17.4.1). Catalysed by ribonucleoside-diphosphate reductase alpha chain: D1013_10010, D1013_01985; ribonucleoside-diphosphate reductase beta chain: D1013_10005, D1013_01980.
(2) dADP => dATP. ATP + dADP <=> ADP + dATP (R01137, EC 2.7.4.6). Catalysed by nucleoside-diphosphate kinase: D1013_14485.
(3) New starting compound: GDP => dGDP. dGDP + Thioredoxin disulfide + H2O <=> GDP + Thioredoxin (R02019, EC 1.17.4.1). Catalysed by ribonucleoside-diphosphate reductase alpha chain: D1013_10010, D1013_01985; ribonucleoside-diphosphate reductase beta chain: D1013_10005, D1013_01980.
(4) dGDP => dGTP. ATP + dGDP <=> ADP + dGTP (R01857, EC 2.7.4.6). Catalysed by nucleoside-diphosphate kinase: D1013_14485.
(5) New starting compound: CDP => dCDP. dCDP + Thioredoxin disulfide + H2O <=> Thioredoxin + CDP (R02024, EC 1.17.4.1). Catalysed by ribonucleoside-diphosphate reductase alpha chain: D1013_10010, D1013_01985; ribonucleoside-diphosphate reductase beta chain: D1013_10005, D1013_01980.
(6) dCDP <=> dCTP. ATP + dCDP <=> ADP + dCTP (R02326, EC 2.7.4.6). Catalysed by nucleoside-diphosphate kinase: D1013_14485.
(7) New starting compound: UDP => dUDP. dUDP + Thioredoxin disulfide + H2O <=> Thioredoxin + UDP (R02018, EC 1.17.4.1). Catalysed by ribonucleoside-diphosphate reductase alpha chain: D1013_10010, D1013_01985; ribonucleoside-diphosphate reductase beta chain: D1013_10005, D1013_01980.
(8) dUDP <=> dUTP. ATP + dUDP <=> ADP + dUTP (R02331, EC 2.7.4.6). Catalysed by nucleoside-diphosphate kinase: D1013_14485.

Reaction sequence 3:
(1) L-Glutamine => Carbamoyl phosphate. 2 ATP + L-Glutamine + HCO3- + H2O <=> 2 ADP + Orthophosphate + L-Glutamate + Carbamoyl phosphate (R00575, EC 6.3.5.5). Catalysed by carbamoyl-phosphate synthase large subunit: D1013_14195, D1013_10675; carbamoyl-phosphate synthase small subunit: D1013_17110.
(2) Carbamoyl phosphate => N-Carbamoyl-L-aspartate. Carbamoyl phosphate + L-Aspartate <=> Orthophosphate + N-Carbamoyl-L-aspartate (R01397, EC 2.1.3.2). Catalysed by aspartate carbamoyltransferase catalytic subunit: D1013_07130.
(3) N-Carbamoyl-L-aspartate <=> (S)-Dihydroorotate. (S)-Dihydroorotate + H2O <=> N-Carbamoyl-L-aspartate (R01993, EC 3.5.2.3). Catalysed by dihydroorotase: D1013_18860, D1013_19470, D1013_13140, D1013_02565.
(4) (S)-Dihydroorotate <=> Orotate. (S)-Dihydroorotate + Quinone <=> Orotate + Hydroquinone (R01868, EC 1.3.5.2). Catalysed by dihydroorotate dehydrogenase: D1013_15895.
(5) Orotate + 5-Phospho-alpha-D-ribose 1-diphosphate <=> Orotidine 5'-phosphate. Orotidine 5'-phosphate + Diphosphate <=> Orotate + 5-Phospho-alpha-D-ribose 1-diphosphate (R01870, EC 2.4.2.10). Catalysed by orotate phosphoribosyltransferase: D1013_06255.
(6) Orotidine 5'-phosphate => UMP. Orotidine 5'-phosphate <=> UMP + CO2 (R00965, EC 4.1.1.23). Catalysed by orotidine-5'-phosphate decarboxylase: pyrF (D1013_16150).

Reaction sequence 4 (genes listed for only part of it):
(1) UDP => dUDP. Reaction R02018 (D1013_10010, D1013_01985, D1013_10005, D1013_01980), as in step 7 of reaction sequence 2.
(2) dUDP <=> dUTP. Reaction R02331 (D1013_14485), as in step 8 of reaction sequence 2.
(3) dUTP => dUMP. dUTP + H2O <=> dUMP + Diphosphate (R02100, EC 3.6.1.23). Catalysed by dUTP diphosphatase: D1013_01365.
(4) dUMP => dTMP. dUMP + 5,10-Methylenetetrahydrofolate <=> Dihydrofolate + dTMP (R02101, EC 2.1.1.45). Catalysed by thymidylate synthase: D1013_05205.
(5) dTMP => dTDP. Reaction R02094. No gene is listed for this step.
(6) dTDP <=> dTTP. ATP + dTDP <=> ADP + dTTP (R02093, EC 2.7.4.6). Catalysed by nucleoside-diphosphate kinase: D1013_14485.

Further reactions:
* 3-Oxopropanoate => 3-Hydroxypropanoate. 3-Hydroxypropanoate + NADP+ <=> 3-Oxopropanoate + NADPH + H+ (R09289, EC 1.1.1.-). Catalysed by 3-hydroxy acid dehydrogenase / malonic semialdehyde reductase: D1013_00140.
* Uracil => UMP. UMP + Diphosphate <=> Uracil + 5-Phospho-alpha-D-ribose 1-diphosphate (R00966, EC 2.4.2.9). Catalysed by pyrimidine operon attenuation protein / uracil phosphoribosyltransferase: D1013_14955, pyrR (D1013_07125).
* UMP => Uridine. UMP + H2O <=> Uridine + Orthophosphate (R00963, EC 3.1.3.5). Catalysed by 5'-nucleotidase: D1013_11090; 5'/3'-nucleotidase: surE (D1013_18015), surE (D1013_09400).
* Uridine => UMP. ATP + Uridine <=> ADP + UMP (R00964, EC 2.7.1.48). Catalysed by uridine kinase: D1013_14405.
* Uridine => UMP. UTP + Uridine <=> UDP + UMP (R00967). Catalysed by uridine kinase: D1013_14405.
* Uridine => UMP. GTP + Uridine <=> GDP + UMP (R00968, EC 2.7.1.48). Catalysed by uridine kinase: D1013_14405.
* Uridine => UMP. ITP + Uridine <=> IDP + UMP (R00970). Catalysed by uridine kinase: D1013_14405.
* Uridine <=> Uracil. Uridine + Orthophosphate <=> Uracil + alpha-D-Ribose 1-phosphate (R01876, EC 2.4.2.3). Catalysed by uridine phosphorylase: D1013_12510.
* Uridine => UMP. dGTP + Uridine <=> dGDP + UMP (R01880). Catalysed by uridine kinase: D1013_14405.
* Uridine => UMP. dTTP + Uridine <=> dTDP + UMP (R02097). Catalysed by uridine kinase: D1013_14405.
* Uridine => UMP. dCTP + Uridine <=> dCDP + UMP (R02327). Catalysed by uridine kinase: D1013_14405.
* Uridine => UMP. dUTP + Uridine <=> dUDP + UMP (R02332). Catalysed by uridine kinase: D1013_14405.
* dUMP => Deoxyuridine. dUMP + H2O <=> Deoxyuridine + Orthophosphate (R02102, EC 3.1.3.5). Catalysed by 5'-nucleotidase: D1013_11090; 5'/3'-nucleotidase: surE.
* Deoxyuridine => dUMP. ATP + Deoxyuridine <=> ADP + dUMP (R02099, EC 2.7.1.21). Catalysed by thymidine kinase: D1013_00290.
* Deoxyuridine <=> Uracil. Deoxyuridine + Orthophosphate <=> Uracil + 2-Deoxy-D-ribose 1-phosphate (R02484, EC 2.4.2.3, 2.4.2.4). Catalysed by uridine phosphorylase: D1013_12510; thymidine phosphorylase: D1013_07520.
* dTMP => Thymidine. dTMP + H2O <=> Thymidine + Orthophosphate (R01569, EC 3.1.3.5). Catalysed by 5'-nucleotidase: D1013_11090; 5'/3'-nucleotidase: surE.
* Thymidine => dTMP. ATP + Thymidine <=> ADP + dTMP (R01567, EC 2.7.1.21). Catalysed by thymidine kinase: D1013_00290.
* Thymidine <=> Thymine + 2-Deoxy-D-ribose 1-phosphate. Thymidine + Orthophosphate <=> Thymine + 2-Deoxy-D-ribose 1-phosphate (R01570, EC 2.4.2.4). Catalysed by thymidine phosphorylase: D1013_07520.
* dTTP => dTMP. dTTP + H2O <=> dTMP + Diphosphate (R11323, EC 3.6.1.-). Catalysed by nucleoside triphosphate pyrophosphatase: maf (D1013_13505).
* UTP => UMP. UTP + H2O <=> UMP + Diphosphate (R00662, EC 3.6.1.-). Catalysed by nucleoside triphosphate pyrophosphatase: maf.
* CTP => CMP. CTP + H2O <=> CMP + Diphosphate (R00515, EC 3.6.1.-). Catalysed by nucleoside triphosphate pyrophosphatase: maf.
* Cytidine => CMP. ATP + Cytidine <=> ADP + CMP (R00513, EC 2.7.1.48). Catalysed by uridine kinase: D1013_14405.
* CMP => Cytidine. CMP + H2O <=> Cytidine + Orthophosphate (R00511, EC 3.1.3.5). Catalysed by 5'-nucleotidase: D1013_11090; 5'/3'-nucleotidase: surE.
* Cytidine => CMP. UTP + Cytidine <=> UDP + CMP (R00516). Catalysed by uridine kinase: D1013_14405.
* CMP <=> CDP. ATP + CMP <=> ADP + CDP (R00512, EC 2.7.4.25). Catalysed by CMP/dCMP kinase: D1013_07110.
* dCMP => dUMP. dCMP + H2O <=> dUMP + Ammonia (R01663, EC 3.5.4.12). Catalysed by dCMP deaminase: D1013_01875.
* dCMP => Deoxycytidine. dCMP + H2O <=> Deoxycytidine + Orthophosphate (R01664, EC 3.1.3.5). Catalysed by 5'-nucleotidase: D1013_11090; 5'/3'-nucleotidase: surE.
* Deoxycytidine => dCMP. ATP + Deoxycytidine <=> ADP + dCMP (R01666, EC 2.7.1.74). Catalysed by deoxyadenosine/deoxycytidine kinase: D1013_05300.
* dCMP <=> dCDP. ATP + dCMP <=> ADP + dCDP (R01665, EC 2.7.4.25). Catalysed by CMP/dCMP kinase: D1013_07110.
* 2'-Deoxy-5-hydroxymethylcytidine-5'-diphosphate => 2'-Deoxy-5-hydroxymethylcytidine-5'-triphosphate. 2'-Deoxy-5-hydroxymethylcytidine-5'-diphosphate + ATP <=> 2'-Deoxy-5-hydroxymethylcytidine-5'-triphosphate + ADP (R00139, EC 2.7.4.6). Catalysed by nucleoside-diphosphate kinase: D1013_14485.
* Deoxycytidine => Deoxyuridine. Deoxycytidine + H2O <=> Deoxyuridine + Ammonia (R02485, EC 3.5.4.5). Catalysed by cytidine deaminase: D1013_05100.
* Cytidine => CMP. GTP + Cytidine <=> GDP + CMP (R00517, EC 2.7.1.48). Catalysed by uridine kinase: D1013_14405.
* Cytidine => CMP. dATP + Cytidine <=> dADP + CMP (R01548). Catalysed by uridine kinase: D1013_14405.
* Cytidine => Uridine. Cytidine + H2O <=> Uridine + Ammonia (R01878, EC 3.5.4.5). Catalysed by cytidine deaminase: D1013_05100.
* Cytidine => CMP. dGTP + Cytidine <=> dGDP + CMP (R02091). Catalysed by uridine kinase: D1013_14405.
* Cytidine => CMP. dCTP + Cytidine <=> dCDP + CMP (R02371). Catalysed by uridine kinase: D1013_14405.
* Cytidine => CMP. dUTP + Cytidine <=> dUDP + CMP (R02372). Catalysed by uridine kinase: D1013_14405.
* 3'-UMP => Uridine. 3'-UMP + H2O <=> Uridine + Orthophosphate (R01877, EC 3.1.3.6). Catalysed by 5'/3'-nucleotidase: surE.
* 3'-CMP => Cytidine. 3'-CMP + H2O <=> Cytidine + Orthophosphate (R02370, EC 3.1.3.6). Catalysed by 5'/3'-nucleotidase: surE.

The pathway described above: Pyrimidine metabolism - Euzebyella marina
KEGG pathway emar00240
Class: Metabolism > Nucleotide metabolism

Modules complete in this genome:
* Pyrimidine ribonucleotide biosynthesis, UMP => UDP/UTP,CDP/CTP (M00052)
* Deoxyribonucleotide biosynthesis, ADP/GDP/CDP/UDP => dATP/dGTP/dCTP/dUTP (M00053)
